(R)-pantothenate biosynthesis in Sphingobium algorifonticola

Class: Cofactor biosynthesis. Proteins placed by automatic annotation (unreviewed entries).

Sub-pathway: (R)-pantoate from 3-methyl-2-oxobutanoate
Step 1 of 2: 3-methyl-2-oxobutanoate hydroxymethyltransferase (EC 2.1.2.11). Genes: panB (ENE74_02540, A0A437JC84)
  (6R)-5,10-methylene-5,6,7,8-tetrahydrofolate + 3-methyl-2-oxobutanoate + H2O = 2-dehydropantoate + (6S)-5,6,7,8-tetrahydrofolate [RHEA:11824]

Sub-pathway: (R)-pantothenate from (R)-pantoate and beta-alanine
Step 1 of 1: pantoate--beta-alanine ligase (AMP-forming) (EC 6.3.2.1). Genes: panC (ENE74_04595, A0A437JD70)
  (R)-pantoate + beta-alanine + ATP = (R)-pantothenate + AMP + diphosphate + H(+) [RHEA:10912]
